# RNA processing > RNA modification > histidine-tRNA maturation

Organism: Beta vulgaris
Source: MapMan bin assignment (PLAZA 5.0)

RNA processing > RNA modification > histidine-tRNA maturation > histidine-tRNA guanylyltransferase (ICA) (1):
EL10Ac8g20632

Identifier: 16.5.10
Parent bin: RNA processing > RNA modification
Child terms with annotated genes: RNA processing > RNA modification > histidine-tRNA maturation > histidine-tRNA guanylyltransferase (ICA) (1)
